Cornified envelope formation - Pseudalgibacter alginicilyticus
KEGG pathway ahz04382
Organism: Pseudalgibacter alginicilyticus (Prokaryotes > Bacteria > Bacteroidota > Pseudalgibacter)
Projected from a reference pathway through KEGG orthologs, so not all of it need apply to this organism.
Class: Organismal Systems > Development and regeneration

## Genes
- APS56_01060: short-chain dehydrogenase [K04708; EC 1.1.1.102]
- APS56_02975: hypothetical protein [K01201; EC 3.2.1.45]
- APS56_03020: hypothetical protein [K01201; EC 3.2.1.45]
- APS56_05930: glycosyl hydrolase family 30 [K01201; EC 3.2.1.45]
